# One carbon pool by folate - Streptomyces carpaticus SCPM-O-B-9993
KEGG pathway scaf00670
Organism: Streptomyces carpaticus SCPM-O-B-9993 (Prokaryotes > Bacteria > Actinomycetota > Kitasatosporales)
Genes are placed on KEGG's reference pathway by orthology. The organism may not use every step.
Only part of this genome's gene assignments is listed here.
Class: Metabolism > Metabolism of cofactors and vitamins

[Methionine degradation (module M00035, partly present)]
1) L-Methionine => S-Adenosyl-L-methionine. Orthophosphate + Diphosphate + S-Adenosyl-L-methionine <=> ATP + L-Methionine + H2O (R00177, EC 2.5.1.6). Catalysed by S-adenosylmethionine synthetase: metK (N0X72_02830).
2) S-Adenosyl-L-methionine => S-Adenosyl-L-homocysteine. Reaction R04858.
3) S-Adenosyl-L-homocysteine => L-Homocysteine. S-Adenosyl-L-homocysteine + H2O <=> Adenosine + L-Homocysteine (R00192, EC 3.13.2.1). Catalysed by adenosylhomocysteinase: ahcY (N0X72_10160).
4) L-Serine + L-Homocysteine => L-Cystathionine. Reaction R01290.

[Further reactions]
- Tetrahydrofolate <=> 5,10-Methylenetetrahydrofolate. [Protein]-S8-aminomethyldihydrolipoyllysine + Tetrahydrofolate <=> Dihydrolipoylprotein + 5,10-Methylenetetrahydrofolate + Ammonia (R04125, EC 2.1.2.10). Catalysed by glycine cleavage system T protein (aminomethyltransferase): gcvT (N0X72_22095).
- 5,10-Methylenetetrahydrofolate <=> Tetrahydrofolate. 5,10-Methylenetetrahydrofolate + dUMP + NADPH + H+ <=> Tetrahydrofolate + dTMP + NADP+ (R06613, EC 2.1.1.148). Catalysed by thymidylate synthase (FAD): thyX (N0X72_23145).
- 5,10-Methenyltetrahydrofolate => Folinic acid. Folinic acid <=> 5,10-Methenyltetrahydrofolate + H2O (R02300, EC 2.1.2.10). Catalysed by glycine cleavage system T protein (aminomethyltransferase): gcvT.
- 10-Formyltetrahydrofolate => Tetrahydrofolate. 10-Formyltetrahydrofolate + H2O <=> Formate + Tetrahydrofolate (R00944, EC 3.5.1.10). Catalysed by formyltetrahydrofolate deformylase: purU (N0X72_17650).
- L-Homocysteine => L-Methionine. S-Methyl-L-methionine + L-Homocysteine <=> 2 L-Methionine (R11063, EC 2.1.1.10). Catalysed by homocysteine S-methyltransferase: mmuM (N0X72_23725).

[Other genes on the map]
- lpdA (N0X72_06800): dihydrolipoyl dehydrogenase [K00382; EC 1.8.1.4]
- lpdA (N0X72_13090): dihydrolipoyl dehydrogenase [K00382; EC 1.8.1.4]
